Nitrotoluene degradation - Xanthobacter versatilis
KEGG pathway xau00633
Organism: Xanthobacter versatilis (Prokaryotes > Bacteria > Alphaproteobacteria > Xanthobacter)
The steps and any description are KEGG's general ones. This genome's genes are matched to them by orthology.
Class: Metabolism > Xenobiotics biodegradation and metabolism

Reactions:
* Trinitrotoluene => 4-Hydroxylamino-2,6-dinitrotoluene. Trinitrotoluene + 2 NADPH + 2 H+ <=> 4-Hydroxylamino-2,6-dinitrotoluene + 2 NADP+ + H2O (R08014, EC 1.-.-.-). Catalysed by N-ethylmaleimide reductase: Xaut_1327.
* 2,4-Diamino-6-nitrotoluene <=> 2,4-Diamino-6-hydroxylaminotoluene (R08034, EC 1.12.99.6). Catalysed by hydrogenase large subunit: Xaut_2174; hydrogenase small subunit: Xaut_2173; uptake hydrogenase small subunit: Xaut_0343; uptake hydrogenase large subunit: Xaut_0342.
* Trinitrotoluene => 4-Hydroxylamino-2,6-dinitrotoluene. Trinitrotoluene + 2 NADH + 2 H+ <=> 4-Hydroxylamino-2,6-dinitrotoluene + 2 NAD+ + H2O (R08017, EC 1.-.-.-). Catalysed by N-ethylmaleimide reductase: Xaut_1327.
* Trinitrotoluene => 2-Hydroxylamino-4,6-dinitrotoluene. Trinitrotoluene + 2 NADH + 2 H+ <=> 2-Hydroxylamino-4,6-dinitrotoluene + 2 NAD+ + H2O (R08042, EC 1.-.-.-). Catalysed by N-ethylmaleimide reductase: Xaut_1327.
